D-ribose degradation in Folsomia candida

Class: Carbohydrate metabolism. Proteins placed by automatic annotation (unreviewed entries).

Sub-pathway: D-ribose 5-phosphate from beta-D-ribopyranose
Step 2 of 2: ribokinase (EC 2.7.1.15). Genes: Fcan01_01788 (A0A226EXY0)
  D-ribose + ATP = D-ribose 5-phosphate + ADP + H(+) [RHEA:13697]
